One subsystem of 16bestgem Pylaiella littoralis, a genome-scale metabolic model of Pylaiella littoralis: 3 reactions and 2 genes.

reaction | equation | compartment | EC | gene rule | PMID
RXN-1725 | 1-oleoyl-2-palmitoyl-phosphatidylglycerol + dioxygen + 2 a reduced ferredoxin [iron-sulfur] cluster + 2 H+ → 1-oleoyl-2-(3E)-hexadecenoyl-phosphatidylglycerol + 2 H2O + 2 an oxidized ferredoxin [iron-sulfur] cluster | cytosol | - | (P_littoralis_Contig303_68_1) or (P_littoralis_Contig73_38_1) | -
RXN-8318 | 1-linoleoyl-2-palmitoyl-phosphatidylglycerol + dioxygen + 2 a reduced ferredoxin [iron-sulfur] cluster + 2 H+ → 1-linoleoyl-2-(3E)-hexadecenoyl-phosphatidylglycerol + 2 H2O + 2 an oxidized ferredoxin [iron-sulfur] cluster | cytosol | - | (P_littoralis_Contig303_68_1) or (P_littoralis_Contig73_38_1) | -
RXN-8319 | 1-α-linolenoyl-2-palmitoyl-phosphatidylglycerol + dioxygen + 2 a reduced ferredoxin [iron-sulfur] cluster + 2 H+ → 1-α-linolenoyl-2-(3E)-hexadecenoyl-phosphatidylglycerol + 2 H2O + 2 an oxidized ferredoxin [iron-sulfur] cluster | cytosol | - | (P_littoralis_Contig303_68_1) or (P_littoralis_Contig73_38_1) | -

Genes: P_littoralis_Contig303_68_1, P_littoralis_Contig73_38_1

Subsystem: phospholipid desaturation